Organism: Shewanella aestuarii. Proteins placed by automatic annotation (unreviewed entries).

Sub-pathway: glycolate from 2-phosphoglycolate
Step 1 of 1: phosphoglycolate phosphatase (EC 3.1.3.18). Genes: HBH39_16165 (A0A6G9QML1)
  2-phosphoglycolate + H2O = glycolate + phosphate [RHEA:14369]

Pathway: glycolate biosynthesis (organic acid metabolism) in Shewanella aestuarii.
